flavin biosynthesis I (bacteria and plants) in Pylaiella littoralis
Subsystem of phaeogem Pylaiella littoralis, a genome-scale metabolic model of Pylaiella littoralis. It holds 9 reactions and 14 genes.

reaction | equation | compartment | EC | gene rule | PMID
3,4-Dihydroxy-2-butanone 4-phosphate synthase | D-ribulose 5-phosphate => H+ + formate + 1-deoxy-L-glycero-tetrulose 4-phosphate | cytosol | - | (P_littoralis_Contig77_13_2) or (P_littoralis_Contig352_37_2) or (P_littoralis_Contig17_193_1) or (P_littoralis_Contig8_184_4) or (P_littoralis_Contig13_170_1) | -
6,7-Dimethyl-8-(1-D-ribityl)lumazine:6,7-dimethyl-8-(1-D-ribityl) | 5-amino-6-(D-ribitylamino)uracil + 1-deoxy-L-glycero-tetrulose 4-phosphate => H+ + 6,7-dimethyl-8-(1-D-ribityl)lumazine + phosphate + 2 H2O | cytosol | - | P_littoralis_Contig263_34_3 | -
6,7-Dimethyl-8-(1-D-ribityl)lumazine:6,7-dimethyl-8-(1-D-ribityl) | 2 6,7-dimethyl-8-(1-D-ribityl)lumazine + H+ => 5-amino-6-(D-ribitylamino)uracil + riboflavin | cytosol | - | (P_littoralis_Contig526_34_4) or (P_littoralis_Contig263_34_3) | -
ATP:riboflavin 5'-phosphotransferase | ATP + riboflavin => FMN + ADP + H+ | cytosol | - | (P_littoralis_Contig1_111_1) or (P_littoralis_Contig40_12_2) | -
ATP:FMN adenylyltransferase | ATP + H+ + FMN <=> FAD + diphosphate | cytosol | - | (P_littoralis_Contig54_82_6) or (P_littoralis_Contig1_111_1) or (P_littoralis_Contig10_51_1) or (P_littoralis_Contig40_12_2) | -
GTP 7,8-8,9-dihydrolase (pyrophosphate-forming) | 4 H2O + GTP => 3 H+ + 2 phosphate + 2,5-diamino-6-(5-phospho-D-ribosylamino)pyrimidin-4(3H)-one + formate | cytosol | - | (P_littoralis_Contig77_13_2) or (P_littoralis_Contig8_184_4) or (P_littoralis_Contig352_37_2) or (P_littoralis_Contig17_193_1) or (P_littoralis_Contig13_170_1) or (P_littoralis_Contig1_432_2) | -
2,5-Diamino-6-hydroxy-4-(5-phosphoribosylamino)-pyrimidine | H+ + H2O + 2,5-diamino-6-(5-phospho-D-ribosylamino)pyrimidin-4(3H)-one => 5-amino-6-(5-phospho-D-ribosylamino)uracil + ammonium | cytosol | - | (P_littoralis_Contig352_37_2) or (P_littoralis_Contig17_193_1) or (P_littoralis_Contig93_27_1) | -
5-amino-6-(5-phosphoribitylamino)uracil:NADP+ 1'-oxidoreductase | 5-amino-6-(5-phospho-D-ribosylamino)uracil + NADPH + H+ => 5-amino-6-(5-phospho-D-ribitylamino)uracil + NADP+ | cytosol | - | (P_littoralis_Contig352_37_2) or (P_littoralis_Contig17_193_1) or (P_littoralis_Contig93_27_1) | -
pyrimidine phosphatase | 5-amino-6-(5-phospho-D-ribitylamino)uracil + H2O => 5-amino-6-(D-ribitylamino)uracil + phosphate | cytosol | - | P_littoralis_Contig6_126_2 | -

Genes: P_littoralis_Contig77_13_2, P_littoralis_Contig352_37_2, P_littoralis_Contig17_193_1, P_littoralis_Contig8_184_4, P_littoralis_Contig13_170_1, P_littoralis_Contig54_82_6, P_littoralis_Contig1_111_1, P_littoralis_Contig10_51_1, P_littoralis_Contig40_12_2, P_littoralis_Contig1_432_2, P_littoralis_Contig263_34_3, P_littoralis_Contig526_34_4, P_littoralis_Contig93_27_1, P_littoralis_Contig6_126_2